Dimethylallyl diphosphate biosynthesis in Candidatus Termititenax aidoneus

Class: Isoprenoid biosynthesis. Proteins placed by automatic annotation (unreviewed entries).

Sub-pathway: dimethylallyl diphosphate from (2E)-4-hydroxy-3-methylbutenyl diphosphate
Step 1 of 1: 4-hydroxy-3-methylbut-2-enyl diphosphate reductase (EC 1.17.7.4). Genes: ispH (NO1_1904, A0A388TDW9)
  dimethylallyl diphosphate + 2 oxidized [2Fe-2S]-[ferredoxin] + H2O = (2E)-4-hydroxy-3-methylbut-2-enyl diphosphate + 2 reduced [2Fe-2S]-[ferredoxin] + 2 H(+) [RHEA:24825]
  isopentenyl diphosphate + 2 oxidized [2Fe-2S]-[ferredoxin] + H2O = (2E)-4-hydroxy-3-methylbut-2-enyl diphosphate + 2 reduced [2Fe-2S]-[ferredoxin] + 2 H(+) [RHEA:24488]
